Chorismate biosynthesis in Rhodotorula taiwanensis

Class: Metabolic intermediate biosynthesis. Proteins placed by automatic annotation (unreviewed entries).

Sub-pathway: chorismate from D-erythrose 4-phosphate and phosphoenolpyruvate
Step 1 of 7: 3-deoxy-7-phosphoheptulonate synthase (EC 2.5.1.54). Genes: BMF94_2620 (A0A2S5BCB5)
  D-erythrose 4-phosphate + phosphoenolpyruvate + H2O = 7-phospho-2-dehydro-3-deoxy-D-arabino-heptonate + phosphate [RHEA:14717]
Step 5 of 7: shikimate kinase (EC 2.7.1.71). Genes: BMF94_4230 (A0A2S5B7W9)
  shikimate + ATP = 3-phosphoshikimate + ADP + H(+) [RHEA:13121]
Step 6 of 7: 3-phosphoshikimate 1-carboxyvinyltransferase (EC 2.5.1.19); shikimate kinase (EC 2.7.1.71). Genes: BMF94_3251 (A0A2S5BAB4)
  3-phosphoshikimate + phosphoenolpyruvate = 5-O-(1-carboxyvinyl)-3-phosphoshikimate + phosphate [RHEA:21256]
  shikimate + ATP = 3-phosphoshikimate + ADP + H(+) [RHEA:13121]
Step 7 of 7: chorismate synthase (EC 4.2.3.5). Genes: BMF94_2910 (A0A2S5BBH0)
  5-O-(1-carboxyvinyl)-3-phosphoshikimate = chorismate + phosphate [RHEA:21020]
